A KEGG organism pathway
Organism: Pseudogemmobacter blasticus (Prokaryotes > Bacteria > Alphaproteobacteria > Pseudogemmobacter)
Derived from the reference map by orthology, which does not show that the pathway is active here.

[Reactions]
  5-Carboxy-2-pentenoyl-CoA => (3S)-3-Hydroxyadipyl-CoA. 5-Carboxy-2-pentenoyl-CoA + H2O <=> (3S)-3-Hydroxyadipyl-CoA (R06942, EC 4.2.1.17). Catalysed by 3-hydroxyacyl-CoA dehydrogenase / enoyl-CoA hydratase / 3-hydroxybutyryl-CoA epimerase: B6K69_06785.
  (3S)-3-Hydroxyadipyl-CoA => 3-Oxoadipyl-CoA. (3S)-3-Hydroxyadipyl-CoA + NAD+ <=> 3-Oxoadipyl-CoA + NADH + H+ (R06941, EC 1.1.1.35). Catalysed by 3-hydroxyacyl-CoA dehydrogenase / enoyl-CoA hydratase / 3-hydroxybutyryl-CoA epimerase: B6K69_06785.
  Cyclohexane => Cyclohexanol. Cyclohexane + Oxygen + NADH + H+ <=> Cyclohexanol + NAD+ + H2O (R06945, EC 1.14.15.3). Catalysed by alkane 1-monooxygenase: B6K69_09540, B6K69_15410.

Name of this pathway: Caprolactam degradation - Pseudogemmobacter blasticus
KEGG pathway rbl00930
Class: Metabolism > Xenobiotics biodegradation and metabolism
